AMP biosynthesis via de novo pathway in Acinetobacter colistiniresistens

Class: Purine metabolism. Proteins placed by automatic annotation (unreviewed entries).

Sub-pathway: AMP from IMP
Step 1 of 2: adenylosuccinate synthase (EC 6.3.4.4). Genes: purA (F889_02303, N9R4U4)
  IMP + L-aspartate + GTP = N(6)-(1,2-dicarboxyethyl)-AMP + GDP + phosphate + 2 H(+) [RHEA:15753]
Step 2 of 2: adenylosuccinate lyase (EC 4.3.2.2). Genes: F889_01355 (N9PNP2)
  (2S)-2-[5-amino-1-(5-phospho-beta-D-ribosyl)imidazole-4-carboxamido]succinate = 5-amino-1-(5-phospho-beta-D-ribosyl)imidazole-4-carboxamide + fumarate [RHEA:23920]
  N(6)-(1,2-dicarboxyethyl)-AMP = fumarate + AMP [RHEA:16853]
